Translation factors in Agromyces aureus AR33

Genome GCF_001660485.1 (Actinomycetota); 10 of 21 orthologous groups present.

- TufA, Translation elongation factor EF-Tu, a GTPase (COG0050): ATC03_RS15340 (WP_067878933.1, 397 aa)
- Pth, Peptidyl-tRNA hydrolase (COG0193; EC 3.1.1.29): ATC03_RS06870 (WP_067874778.1, 210 aa)
  an N-acyl-L-alpha-aminoacyl-tRNA + H2O = an N-acyl-L-amino acid + a tRNA + H(+)
- PrfA, Protein chain release factor RF1 (COG0216): ATC03_RS13605 (WP_067878110.1, 358 aa)
- Efp, Translation elongation factor P (EF-P)/translation initiation factor 5A (eIF-5A) (COG0231): ATC03_RS09480 (WP_067876070.1, 187 aa)
- Tsf, Translation elongation factor EF-Ts (COG0264): ATC03_RS08530 (WP_067875592.1, 274 aa)
- InfC, Translation initiation factor IF-3 (COG0290): ATC03_RS12565 (WP_074401039.1, 206 aa)
- InfA, Translation initiation factor IF-1 (COG0361): ATC03_RS15205 (WP_011186713.1, 73 aa)
- FusA, Translation elongation factor EF-G, a GTPase (COG0480): ATC03_RS15345 (WP_067878935.1, 704 aa)
- InfB, Translation initiation factor IF-2, a GTPase (COG0532): ATC03_RS13300 (WP_067877954.1, 942 aa)
- PrfB, Protein chain release factor PrfB (COG1186): ATC03_RS07825 (WP_067875242.1, 369 aa), ATC03_RS19300 (WP_067880788.1, 145 aa)
Not found in this genome: SUI1 (COG0023), SUI2 (COG1093), GCD2 (COG1184), eRF1 (COG1503), GCD7 (COG1601), TIF6 (COG1976), EFB1 (COG2092), SelB (COG3276), PrfC (COG4108), TEF1 (COG5256), GCD11 (COG5257)
